Organism: Homo sapiens

Components:
1. TMSB10 (Thymosin beta-10, UniProt P63313)
2. TNRC6C (Trinucleotide repeat-containing gene 6C protein, UniProt Q9HCJ0)
3. NR2E1 (Nuclear receptor subfamily 2 group E member 1, UniProt Q9Y466)

hu.MAP: huMAP3_08954.1
Evidence: machine learning method evidence used in automatic assertion (ECO:0008004)

Complex: Predicted complex NR2E1-TMSB10-TNRC6C
Complex Portal accession: CPX-25558